Terpenoid backbone biosynthesis in unclassified Christensenellaceae-Catabacteriaceae (metagenomic species pangenome msp_1239)
Subsystem of Gut microbiome atlas model msp_1239, a genome-scale metabolic model of unclassified Christensenellaceae-Catabacteriaceae (metagenomic species pangenome msp_1239). It holds 13 reactions.
The model file names no subsystems; reactions are grouped by the subsystem or pathway that their identifiers have in BiGG, VMH, KEGG or MetaCyc, so a group may be only a fragment of its pathway.

- 2 NAD + CoA + Mevalonic acid <=> 2 NADH + 2 H+ + HMG-CoA in the cytosol. (R)-Mevalonate:NAD+ oxidoreductase (CoA-acetylating) (EC 1.1.1.88), no gene assigned.
- ATP + 5-phosphomevalonate <=> ADP + 5-diphosphomevalonate in the cytosol. ATP:(R)-5-phosphomevalonate phosphotransferase (EC 2.7.4.2), no gene assigned.
- ATP + 5-diphosphomevalonate => ADP + Phosphate + CO2 + Isopentenyldiphosphate in the cytosol. ATP:(R)-5-diphosphomevalonate carboxy-lyase (dehydrating) (EC 4.1.1.33), no gene assigned.
- Isopentenyldiphosphate <=> DMAPP in the cytosol. Isopentenyl-diphosphate delta3-delta2-isomerase (EC 5.3.3.2), no gene assigned.
- Isopentenyldiphosphate + DMAPP => PPi + Geranyldiphosphate in the cytosol. Dimethylallyl-diphosphate:isopentenyl-diphosphate (EC 2.5.1.1, 2.5.1.10, 2.5.1.29), no gene assigned.
- Isopentenyldiphosphate + Geranyldiphosphate => PPi + Farnesyldiphosphate in the cytosol. Geranyl-diphosphate:isopentenyl-diphosphate geranyltrans-transferase (EC 2.5.1.1, 2.5.1.10, 2.5.1.29), no gene assigned.
- Isopentenyldiphosphate + Farnesyldiphosphate => PPi + Geranylgeranyl diphosphate in the cytosol. trans,trans-Farnesyl-diphosphate:isopentenyl-diphosphate (EC 2.5.1.29), no gene assigned.
- 7 Isopentenyldiphosphate + Farnesyldiphosphate => 7 PPi + all trans Decaprenyl diphosphate in the cytosol. decaprenyl synthase (EC 2.5.1.91), no gene assigned.
- 7 Isopentenyldiphosphate + trans,trans,cis-Geranylgeranyl diphosphate => 7 PPi + Bactoprenyl diphosphate in the cytosol. di-trans,poly-cis-Decaprenyl-diphosphate:isopentenyl-diphosphate (EC 2.5.1.31), no gene assigned.
- NADP + 2-C-methyl-D-erythritol4-phosphate <=> NADPH + H+ + 1-deoxy-D-xylulose5-phosphate in the cytosol. 1-Deoxy-D-xylulose-5-phosphate isomeroreductase (EC 1.1.1.267), no gene assigned.
- 2-C-methyl-D-erythritol2-4-cyclodiphosphate + 2 Reducedferredoxin <=> H2O + 1-Hydroxy-2-methyl-2-butenyl 4-diphosphate + 2 Oxidizedferredoxin in the cytosol. (E)-4-hydroxy-3-methylbut-2-en-1-yl-diphosphate:oxidized ferredoxinoxidoreductase (hydrating) (EC 1.17.7.1), no gene assigned.
- NADPH + H+ + 1-Hydroxy-2-methyl-2-butenyl 4-diphosphate => H2O + NADP + Isopentenyldiphosphate in the cytosol. isopentenyl-diphosphate:NAD(P)+ oxidoreductase (EC 1.17.1.2), no gene assigned.
- NADH + H+ + 1-Hydroxy-2-methyl-2-butenyl 4-diphosphate => H2O + NAD + DMAPP in the cytosol. 1-hydroxy-2-methyl-2-(E)-butenyl 4-diphosphate reductase (dmpp) (EC 1.17.1.2), no gene assigned.